L-valine biosynthesis in Planctopirus hydrillae

Class: Amino-acid biosynthesis. Proteins placed by automatic annotation (unreviewed entries).

Sub-pathway: L-valine from pyruvate
Step 1 of 4: acetolactate synthase (EC 2.2.1.6). Genes: A6X21_12615 (A0A1C3E651), A6X21_09495 (A0A1C3E7V0)
  2 pyruvate + H(+) = (2S)-2-acetolactate + CO2 [RHEA:25249]
Step 2 of 4: ketol-acid reductoisomerase (NADP(+)) (EC 1.1.1.86); ketol-acid reductoisomerase [NAD(P)(+)] (EC 1.1.1.383). Genes: ilvC (A6X21_12620, A0A1C3E5K8)
  (2R)-2,3-dihydroxy-3-methylbutanoate + NADP(+) = (2S)-2-acetolactate + NADPH + H(+) [RHEA:22068]
  (2R,3R)-2,3-dihydroxy-3-methylpentanoate + NADP(+) = (S)-2-ethyl-2-hydroxy-3-oxobutanoate + NADPH + H(+) [RHEA:13493]
Step 3 of 4: dihydroxy-acid dehydratase (EC 4.2.1.9). Genes: ilvD (A6X21_18325, A0A1C3EKD2)
  (2R,3R)-2,3-dihydroxy-3-methylpentanoate = (S)-3-methyl-2-oxopentanoate + H2O [RHEA:27694]
  (2R)-2,3-dihydroxy-3-methylbutanoate = 3-methyl-2-oxobutanoate + H2O [RHEA:24809]
Step 4 of 4: branched-chain-amino-acid transaminase (EC 2.6.1.42). Genes: ilvE (A6X21_06615, A0A1C3E9S6)
  L-valine + 2-oxoglutarate = 3-methyl-2-oxobutanoate + L-glutamate [RHEA:24813]
  L-leucine + 2-oxoglutarate = 4-methyl-2-oxopentanoate + L-glutamate [RHEA:18321]
  L-isoleucine + 2-oxoglutarate = (S)-3-methyl-2-oxopentanoate + L-glutamate [RHEA:24801]
